Peptidoglycan biosynthesis in Pocillopora damicornis

Class: Cell wall biogenesis. Proteins placed by automatic annotation (unreviewed entries).

Other members. Genes: pdam_00020672 (A0A3M6TUG1)
